AGORA2 Staphylococcus arlettae CVD059: CoA synthesis
Organism: Staphylococcus arlettae CVD059
12 reactions and 14 genes.

reaction | equation | compartment | EC | gene rule | PMID
ACPS1: acyl-carrier protein synthase | apoprotein + CoA → acyl carrier protein + H+ + adenosine 3,5-bismonophosphate(4-) | cytosol | 2.7.8.7 | g.25560.CDS.764 or g.25560.CDS.1709 | -
r0578: ATP:Pantothenate 4-Phosphotransferase | ATP + pantetheine ⇌ ADP + H+ + Pantetheine 4-phosphate | cytosol | 2.7.1.33 | 1212545.3.1589_8.peg or 1212545.3.243_7.peg | -
PTPAT: Phosphopantetheine Adenylyltransferase (Ec 2.7.7.3) | ATP + H+ + Pantetheine 4-phosphate → Dephospho-CoA + Diphosphate | cytosol | - | 1212545.3.2155_15.peg | -
DPCOAK: Dephospho Coenzyme A Kinase | ATP + Dephospho-CoA → ADP + CoA + H+ | cytosol | 2.7.1.24 | 1212545.3.1505_12.peg | -
2DHPL: 2 dehydropantoate formaldehyde lyase 3 methyl 2 oxobutanoate forming | 2-Dehydropantoate ⇌ 3-methyl-2-oxobutanoate + formaldehyde | cytosol | - | g.25560.CDS.2353 | -
MOHMT: 3-methyl-2-oxobutanoate hydroxymethyltransferase | 3-methyl-2-oxobutanoate + H2O + 5,10-Methylenetetrahydrofolate → 2-Dehydropantoate + 5,6,7,8-Tetrahydrofolate | cytosol | 2.1.2.11 | 1212545.3.87.peg | -
DPR: 2-dehydropantoate 2-reductase | 2-Dehydropantoate + H+ + NADPH → NADP+ + (R)-Pantoate | cytosol | 1.1.1.169 | 1212545.3.1938.peg or 1212545.3.56.peg or 1212545.3.88.peg | -
PANTS: pantothenate synthase | beta-alanine + ATP + (R)-Pantoate → AMP + H+ + (R)-Pantothenate + Diphosphate | cytosol | 6.3.2.1 | 1212545.3.86.peg | -
PNTK: Pantothenate Kinase | ATP + (R)-Pantothenate → D-4-Phosphopantothenate + ADP + H+ | cytosol | 2.7.1.33 | 1212545.3.1589_8.peg or 1212545.3.243_7.peg | -
PPNCL3: Phosphopantothenate-Cysteine Ligase | D-4-Phosphopantothenate + ATP + L-cysteine → N-((R)-4-Phosphopantothenoyl)-L-cysteine + AMP + H+ + Diphosphate | cytosol | 6.3.2.-, 6.3.2.5 | 1212545.3.peg.2220 | -
PPCDC: Phosphopantothenoylcysteine Decarboxylase | N-((R)-4-Phosphopantothenoyl)-L-cysteine + H+ → CO2 + Pantetheine 4-phosphate | cytosol | 4.1.1.36 | 1212545.3.2220.peg | -
r0671: (R)-4-Phosphopantothenate:L-Cysteine Ligase Ec:6.3.2.5 | D-4-Phosphopantothenate + CTP + L-cysteine → N-((R)-4-Phosphopantothenoyl)-L-cysteine + CMP + H+ + Diphosphate | cytosol | 6.3.2.5 | 1212545.3.2220.peg | -